A KEGG organism pathway
Organism: Thalassolituus oleivorans MIL-1 (Prokaryotes > Bacteria > other Gammaproteobacteria > Thalassolituus)
Genes are placed on KEGG's reference pathway by orthology. The organism may not use every step.

[Reactions]
  5-Oxopentanoate <=> Glutarate. 5-Oxopentanoate + NAD+ + H2O <=> Glutarate + NADH + H+ (R02401, EC 1.2.1.20). Catalysed by succinate-semialdehyde dehydrogenase / glutarate-semialdehyde dehydrogenase: TOL_1521.
  Crotonoyl-CoA => (S)-3-Hydroxybutanoyl-CoA. (S)-3-Hydroxybutanoyl-CoA <=> Crotonoyl-CoA + H2O (R03026, EC 4.2.1.17). Catalysed by 3-hydroxyacyl-CoA dehydrogenase / enoyl-CoA hydratase / 3-hydroxybutyryl-CoA epimerase: TOL_0717; 3-hydroxyacyl-CoA dehydrogenase / enoyl-CoA hydratase / 3-hydroxybutyryl-CoA epimerase / enoyl-CoA isomerase: TOL_1157.
  (S)-3-Hydroxybutanoyl-CoA <=> Acetoacetyl-CoA. (S)-3-Hydroxybutanoyl-CoA + NAD+ <=> Acetoacetyl-CoA + NADH + H+ (R01975, EC 1.1.1.35). Catalysed by 3-hydroxyacyl-CoA dehydrogenase / enoyl-CoA hydratase / 3-hydroxybutyryl-CoA epimerase: TOL_0717; 3-hydroxyacyl-CoA dehydrogenase / enoyl-CoA hydratase / 3-hydroxybutyryl-CoA epimerase / enoyl-CoA isomerase: TOL_1157.
  Acetoacetyl-CoA => Acetyl-CoA. 2 Acetyl-CoA <=> CoA + Acetoacetyl-CoA (R00238, EC 2.3.1.9). Catalysed by acetyl-CoA C-acetyltransferase: TOL_0633, TOL_0716, TOL_1241, TOL_3544.
  [Dihydrolipoyllysine-residue succinyltransferase] S-glutaryldihydrolipoyllysine => Glutaryl-CoA. Glutaryl-CoA + Enzyme N6-(dihydrolipoyl)lysine <=> CoA + [Dihydrolipoyllysine-residue succinyltransferase] S-glutaryldihydrolipoyllysine (R02571, EC 2.3.1.61). Catalysed by 2-oxoglutarate dehydrogenase E2 component (dihydrolipoamide succinyltransferase): TOL_1495.
  Enzyme N6-(dihydrolipoyl)lysine => Enzyme N6-(lipoyl)lysine. Enzyme N6-(dihydrolipoyl)lysine + NAD+ <=> Enzyme N6-(lipoyl)lysine + NADH + H+ (R07618, EC 1.8.1.4). Catalysed by dihydrolipoyl dehydrogenase: TOL_1496.
  4-Trimethylammoniobutanal => 4-Trimethylammoniobutanoate. 4-Trimethylammoniobutanal + NAD+ + H2O <=> 4-Trimethylammoniobutanoate + NADH + H+ (R03283, EC 1.2.1.3). Catalysed by aldehyde dehydrogenase (NAD+): TOL_1421.

This pathway is Lysine degradation - Thalassolituus oleivorans MIL-1.
KEGG pathway tol00310
Class: Metabolism > Amino acid metabolism
